Clusters of the STRING functional association network
Organism: Pan troglodytes

RFX-like DNA-binding protein, and Positive regulation of MHC class II biosynthetic process: RFX5, RFXAP, CIITA, FOXJ1, RFXANK, RFX6, RFX1, HIVEP1, RFX3, RFX2, RFX7
Positive regulation of MHC class II biosynthetic process: RFX5, RFXAP, CIITA, RFXANK, RFX1
CCAAT-binding factor complex, and Chromatin insulator sequence binding: HAP1, REPIN1, CLEC2L, SPDYC, ENSPTRP00000063205, ENSPTRP00000072783, NFYA, NFYC, REPIN1-2, NFYB
CCAAT-binding factor complex: ENSPTRP00000063205, ENSPTRP00000072783, NFYA, NFYC, NFYB
Mixed, incl. Domain of unknown function (DUF1977), and Negative regulation of smoothened signaling pathway involved in ventral spinal cord patterning: PKNOX2, SPATA24, DNAJC18, PKD2L2, ZSCAN2, FAM13B, RFX4, SMIM33
Mixed, incl. RUN domain-containing protein 3A/B, and Mitochondrial carrier protein Mtm1-like: DMTF1, TMEM243, CROT, SLC25A40, RUNDC3B
Mixed, incl. Mismatch repair complex, and Apical plasma membrane urothelial plaque: MAB21L3, THRSP, RBP5, BNC1, VMAC, UPK1A, LRRN4, UPK3A, UPK1B, SMR3A, GMNN, DEC1, SNN, MCIDAS, GMNC, UPK2, LOC743562, ENSPTRP00000073910, CK820_G0055466, ENSPTRP00000080083, ENSPTRP00000080505, CK820_G0056011, SHFL, ENSPTRP00000092920, MID1IP1
Mixed, incl. Geminin, and Spot 14 family: MAB21L3, THRSP, VMAC, SMR3A, GMNN, DEC1, SNN, MCIDAS, GMNC, LOC743562, ENSPTRP00000080505, SHFL, MID1IP1
Mixed, incl. Geminin, and Mab-21-like, nucleotidyltransferase domain: MAB21L3, GMNN, SNN, MCIDAS, GMNC, LOC743562, ENSPTRP00000080505, SHFL
Apical plasma membrane urothelial plaque, and Mismatch repair complex: BNC1, UPK1A, LRRN4, UPK3A, UPK1B, UPK2, ENSPTRP00000073910, CK820_G0055466, ENSPTRP00000080083, CK820_G0056011, ENSPTRP00000092920
Apical plasma membrane urothelial plaque, and Uroplakin-3: UPK1A, UPK3A, UPK1B, UPK2, CK820_G0056011
Mostly uncharacterized, incl. Positive regulation of granulocyte differentiation, and Inositol 1,3,4,5 tetrakisphosphate binding: PLEKHO1, HAX1, CRLF3, TEFM, ADAP2, COPRS, LOC107969203, OR2Z1, JAGN1, C8H8orf76, KIF13B, PCNX2, EML1, ATXN1, C19H19orf38, EVI2A, EVI2B, TMEM253, ATXN1L, CCDC159, GOLGA4, ENSPTRP00000062048, ADAP1, NRDC, C3orf84, ENSPTRP00000075254, SMAP2, CIC, KIF13A, AKAP8L, ENSPTRP00000083435, SH3YL1, ENSPTRP00000085058, ENSPTRP00000085116, STMND1, KIAA0513, SMAP1
Mostly uncharacterized, incl. Inositol 1,3,4,5 tetrakisphosphate binding, and ATAXIN1-like: CRLF3, TEFM, ADAP2, COPRS, LOC107969203, OR2Z1, KIF13B, PCNX2, ATXN1, C19H19orf38, EVI2A, EVI2B, TMEM253, ATXN1L, CCDC159, GOLGA4, ADAP1, NRDC, C3orf84, ENSPTRP00000075254, SMAP2, CIC, KIF13A, ENSPTRP00000083435, SH3YL1, ENSPTRP00000085058, STMND1, SMAP1
Mixed, incl. Inositol 1,3,4,5 tetrakisphosphate binding, and Cooperator of PRMT5 family: CRLF3, TEFM, ADAP2, COPRS, LOC107969203, KIF13B, EVI2A, EVI2B, GOLGA4, ADAP1, NRDC, ENSPTRP00000075254, SMAP2, SH3YL1, ENSPTRP00000085058, SMAP1
Mixed, incl. Inositol 1,3,4,5 tetrakisphosphate binding, and Peptidase M16, middle/third domain: KIF13B, GOLGA4, ADAP1, NRDC, SMAP2, SH3YL1, ENSPTRP00000085058, SMAP1
Mixed, incl. Cooperator of PRMT5 family, and Helix-hairpin-helix motif: CRLF3, TEFM, COPRS, EVI2A, EVI2B
Mixed, incl. ATAXIN1-like, and interleukin-9 binding: OR2Z1, PCNX2, ATXN1, C19H19orf38, TMEM253, ATXN1L, CCDC159, C3orf84, CIC, KIF13A, ENSPTRP00000083435, STMND1
ATAXIN1-like, and Kinesin protein 1B: ATXN1, ATXN1L, CIC, KIF13A, STMND1
Mixed, incl. Positive regulation of granulocyte differentiation, and Granulocyte colony-stimulating factor signaling pathway: HAX1, JAGN1, EML1, ENSPTRP00000062048, AKAP8L, ENSPTRP00000085116, KIAA0513
Mostly uncharacterized, incl. Testis-specific protein TEX28/transmembrane and coiled-coil domains protein, and Sterol-sensing domain: DISP3, IQCC, COMTD1, TBC1D12, C10H10orf88, TMCC3, CFAP100, MAP6D1, CCDC158, TMEM267, PTCHD4, SAXO1, TSTD2, TEX28, ZNF544, HDHD2, PODXL2, CCDC9B, FAM110C, C19H19orf44, KLF15, TMC4-2, ENSPTRP00000065383, C3H3orf70, ENSPTRP00000070437, PHETA2, PROSER3, CARMIL3, DISP2, LOC100609261, TMCC1
Mostly uncharacterized, incl. Microtubule-associated protein 6, and Stabilizer of axonemal microtubules 1/2: COMTD1, TBC1D12, MAP6D1, CCDC158, SAXO1, FAM110C, TMC4-2, ENSPTRP00000065383, C3H3orf70, ENSPTRP00000070437, CARMIL3, DISP2
Mixed, incl. Microtubule-associated protein 6, and Stabilizer of axonemal microtubules 1/2: COMTD1, MAP6D1, SAXO1, TMC4-2, ENSPTRP00000070437, DISP2
Mixed, incl. Protein of unknown function (DUF1168), and SDE2-like, C-terminal domain: DHX8, CACTIN, FAM32A, CWC22, PPIL1, CDC40, NKAP, SDE2, PRKRIP1, SLU7, ENSPTRP00000092082
Mixed, incl. Testis-specific protein TEX28/transmembrane and coiled-coil domains protein, and Protein of unknown function DUF4594: IQCC, C10H10orf88, TMCC3, CFAP100, TMEM267, TEX28, HDHD2, PODXL2, CCDC9B, C19H19orf44, KLF15, PHETA2, PROSER3, LOC100609261, TMCC1
Testis-specific protein TEX28/transmembrane and coiled-coil domains protein, and CD34/Podocalyxin: TMCC3, CFAP100, TEX28, PODXL2, KLF15, TMCC1
Mixed, incl. Protein of unknown function DUF4594, and IQ motif, EF-hand binding site: IQCC, C10H10orf88, CCDC9B, C19H19orf44, PROSER3, LOC100609261
Mixed, incl. Acyl chain remodelling of PG, and PACS-1 cytosolic sorting protein: WDR47, MROH9, WDR37, OR8H3, FAM71C, PROCA1, IQCF2, FAM71B, SPACA1, OR6M1, LEAP2-2, DEFB133, LOC748548, LOC738574-2, FAM217A, SPEM3, CK820_G0039346, CK820_G0046361, PACS2, ENSPTRP00000071765, ENSPTRP00000072289, LEAP2, WDR45, ENSPTRP00000078379, TEX22, LRRC46, TBC1D22B, PACS1
Mostly uncharacterized, incl. PACS-1 cytosolic sorting protein, and FAM217 family: WDR47, MROH9, WDR37, OR8H3, OR6M1, LEAP2-2, DEFB133, LOC738574-2, FAM217A, PACS2, LEAP2, WDR45, ENSPTRP00000078379, TEX22, LRRC46, PACS1
Mixed, incl. PACS-1 cytosolic sorting protein, and Guanidinoacetate N-methyltransferase activity: WDR47, WDR37, PACS2, WDR45, LRRC46, PACS1
Mixed, incl. Second spliceosomal transesterification activity, and Spliceosomal complex disassembly: DHX8, FAM32A, CWC22, PPIL1, CDC40, SLU7
Mixed, incl. FAM217 family, and Maestro heat-like repeat-containing protein: MROH9, OR6M1, LOC738574-2, FAM217A, ENSPTRP00000078379
Mixed, incl. Peptidyl-lysine 3-dioxygenase activity, and Protein of unknown function (DUF3699): FAM71C, PROCA1, IQCF2, FAM71B, SPACA1, LOC748548, SPEM3, CK820_G0039346, ENSPTRP00000072289, TBC1D22B
Peptidyl-lysine 3-dioxygenase activity, and Phospholipase A2: PROCA1, LOC748548, CK820_G0039346, ENSPTRP00000072289, TBC1D22B
Protein of unknown function (DUF3699) , and Spermatid maturation protein 1: FAM71C, IQCF2, FAM71B, SPACA1, SPEM3
Mostly uncharacterized, incl. PPM-type phosphatase-like domain, and Purine 5-nucleotidase: LDLRAD2, LUZP2, TMEM223, PPM1H, NT5DC3, RIPOR1, ZNF19, CLDND2, PPM1G, CCDC138, DUSP18, PPM1M, C4H4orf45, ANKRD55, TMEM168, FBXW5, PPM1J, IFRD1, TNFAIP8L1, C12H12orf73, MIR1915HG, TTC39A, GPR85, CK820_G0012024, ZNF709-2, SMIM4, MPRIP, ZNF709, LOC107970622, FAM133B, TNFAIP8, PRTFDC1, N4BP2L1, TFEC, SLC50A1, NT5DC2, R3HDM2
Mixed, incl. PPM-type phosphatase-like domain, and Purine 5-nucleotidase: TMEM223, PPM1H, NT5DC3, RIPOR1, ZNF19, CLDND2, PPM1G, DUSP18, PPM1M, PPM1J, C12H12orf73, TTC39A, SMIM4, MPRIP, LOC107970622, N4BP2L1, SLC50A1, NT5DC2, R3HDM2
Purine 5-nucleotidase, and PPM-type phosphatase-like domain: PPM1H, NT5DC3, ZNF19, PPM1G, DUSP18, PPM1M, PPM1J, TTC39A, N4BP2L1, NT5DC2
Purine 5-nucleotidase, and NEDD4-binding protein 2: NT5DC3, PPM1G, PPM1M, N4BP2L1, NT5DC2
Mixed, incl. Myosin phosphatase-RhoA interacting protein, PH domain, and Negative regulation of Rho guanyl-nucleotide exchange factor activity: RIPOR1, MPRIP, LOC107970622, SLC50A1, R3HDM2
Mostly uncharacterized, incl. Tumor necrosis factor alpha-induced protein 8-like, and Protein FAM133: LDLRAD2, LUZP2, CCDC138, C4H4orf45, ANKRD55, TMEM168, FBXW5, IFRD1, TNFAIP8L1, MIR1915HG, GPR85, CK820_G0012024, ZNF709-2, ZNF709, FAM133B, TNFAIP8, PRTFDC1, TFEC
